DNA replication in Flavobacterium cyanobacteriorum

Class: Genetic information processing. Proteins placed by automatic annotation (unreviewed entries).

Member: ribonucleoside-diphosphate reductase (EC 1.17.4.1). Genes: CHU92_04195 (A0A255ZKC7)
  a 2'-deoxyribonucleoside 5'-diphosphate + [thioredoxin]-disulfide + H2O = a ribonucleoside 5'-diphosphate + [thioredoxin]-dithiol [RHEA:23252]
Other members. Genes: CHU92_04190 (A0A255ZKL3)
